Regulon: Thecc1EG003548 targets
Species: Theobroma cacao
Database: PlantRegMap
Method: promoter scan with the factor's binding motif, no further support

Genes with the motif in their promoter (433):
Thecc1EG014402 Thecc1EG007752 Thecc1EG034305 Thecc1EG026214 Thecc1EG030134 Thecc1EG007724 Thecc1EG005827 Thecc1EG016822 Thecc1EG031111 Thecc1EG016077 Thecc1EG022126 Thecc1EG015069 Thecc1EG036432 Thecc1EG044196 Thecc1EG000147 Thecc1EG006757 Thecc1EG007050 Thecc1EG025681 Thecc1EG011099 Thecc1EG031233 Thecc1EG005103 Thecc1EG028967 Thecc1EG008817 Thecc1EG007290 Thecc1EG033373
Thecc1EG026465 Thecc1EG028831 Thecc1EG005300 Thecc1EG021424 Thecc1EG032089 Thecc1EG042775 Thecc1EG016591 Thecc1EG008141 Thecc1EG028884 Thecc1EG026420 Thecc1EG002456 Thecc1EG010235 Thecc1EG019122 Thecc1EG024635 Thecc1EG038346 Thecc1EG012613 Thecc1EG011341 Thecc1EG024787 Thecc1EG000648 Thecc1EG012211 Thecc1EG000189 Thecc1EG015479 Thecc1EG026186 Thecc1EG044377 Thecc1EG007324
Thecc1EG042064 Thecc1EG014686 Thecc1EG046833 Thecc1EG022515 Thecc1EG000679 Thecc1EG011138 Thecc1EG037470 Thecc1EG020054 Thecc1EG020930 Thecc1EG002530 Thecc1EG004827 Thecc1EG007215 Thecc1EG005203 Thecc1EG034052 Thecc1EG033752 Thecc1EG034337 Thecc1EG030256 Thecc1EG030855 Thecc1EG007131 Thecc1EG022100 Thecc1EG035997 Thecc1EG005289 Thecc1EG025006 Thecc1EG026124 Thecc1EG025385
Thecc1EG008216 Thecc1EG032025 Thecc1EG011431 Thecc1EG034618 Thecc1EG007128 Thecc1EG009888 Thecc1EG024341 Thecc1EG015579 Thecc1EG030067 Thecc1EG000603 Thecc1EG024053 Thecc1EG000523 Thecc1EG029192 Thecc1EG001430 Thecc1EG042136 Thecc1EG021423 Thecc1EG014636 Thecc1EG030299 Thecc1EG007442 Thecc1EG001466 Thecc1EG031063 Thecc1EG031722 Thecc1EG029260 Thecc1EG038120 Thecc1EG021416
Thecc1EG025730 Thecc1EG041057 Thecc1EG036988 Thecc1EG022924 Thecc1EG006716 Thecc1EG030340 Thecc1EG026595 Thecc1EG011639 Thecc1EG040442 Thecc1EG034509 Thecc1EG012074 Thecc1EG025576 Thecc1EG016073 Thecc1EG046885 Thecc1EG024868 Thecc1EG038147 Thecc1EG007074 Thecc1EG022066 Thecc1EG006887 Thecc1EG045867 Thecc1EG010819 Thecc1EG037455 Thecc1EG015403 Thecc1EG028037 Thecc1EG017121
Thecc1EG012565 Thecc1EG019345 Thecc1EG034339 Thecc1EG008182 Thecc1EG019737 Thecc1EG001287 Thecc1EG022583 Thecc1EG010755 Thecc1EG034554 Thecc1EG026978 Thecc1EG030969 Thecc1EG031955 Thecc1EG017567 Thecc1EG030782 Thecc1EG044380 Thecc1EG016695 Thecc1EG031573 Thecc1EG000002 Thecc1EG020445 Thecc1EG037816 Thecc1EG011084 Thecc1EG000739 Thecc1EG000908 Thecc1EG041932 Thecc1EG013210
Thecc1EG041346 Thecc1EG014160 Thecc1EG026117 Thecc1EG013966 Thecc1EG029836 Thecc1EG006185 Thecc1EG010553 Thecc1EG045324 Thecc1EG041399 Thecc1EG030354 Thecc1EG022361 Thecc1EG033915 Thecc1EG001301 Thecc1EG021974 Thecc1EG006520 Thecc1EG041454 Thecc1EG004218 Thecc1EG040716 Thecc1EG044595 Thecc1EG044764 Thecc1EG020276 Thecc1EG013384 Thecc1EG025568 Thecc1EG011889 Thecc1EG046431
Thecc1EG045266 Thecc1EG001114 Thecc1EG027747 Thecc1EG037871 Thecc1EG004869 Thecc1EG018069 Thecc1EG036285 Thecc1EG021414 Thecc1EG018571 Thecc1EG041471 Thecc1EG026904 Thecc1EG014028 Thecc1EG037985 Thecc1EG007091 Thecc1EG030891 Thecc1EG020020 Thecc1EG010795 Thecc1EG026000 Thecc1EG042063 Thecc1EG007483 Thecc1EG002737 Thecc1EG012167 Thecc1EG013796 Thecc1EG035139 Thecc1EG008432
Thecc1EG005929 Thecc1EG034719 Thecc1EG014100 Thecc1EG007985 Thecc1EG030184 Thecc1EG034727 Thecc1EG032670 Thecc1EG025692 Thecc1EG017452 Thecc1EG041465 Thecc1EG028860 Thecc1EG042258 Thecc1EG040798 Thecc1EG016517 Thecc1EG012954 Thecc1EG016199 Thecc1EG002032 Thecc1EG029887 Thecc1EG009590 Thecc1EG041383 Thecc1EG020362 Thecc1EG024252 Thecc1EG026684 Thecc1EG030629 Thecc1EG005825
Thecc1EG021128 Thecc1EG005895 Thecc1EG020368 Thecc1EG035132 Thecc1EG020634 Thecc1EG024626 Thecc1EG036027 Thecc1EG031883 Thecc1EG015371 Thecc1EG022096 Thecc1EG000794 Thecc1EG036855 Thecc1EG010109 Thecc1EG011487 Thecc1EG046888 Thecc1EG012222 Thecc1EG045947 Thecc1EG011230 Thecc1EG038435 Thecc1EG036233 Thecc1EG005299 Thecc1EG021571 Thecc1EG011901 Thecc1EG036344 Thecc1EG015265
Thecc1EG036196 Thecc1EG001074 Thecc1EG045544 Thecc1EG006383 Thecc1EG015576 Thecc1EG025031 Thecc1EG005381 Thecc1EG001499 Thecc1EG008510 Thecc1EG017765 Thecc1EG010551 Thecc1EG011892 Thecc1EG016814 Thecc1EG022214 Thecc1EG046999 Thecc1EG020888 Thecc1EG012163 Thecc1EG016592 Thecc1EG011848 Thecc1EG042536 Thecc1EG008310 Thecc1EG010552 Thecc1EG032800 Thecc1EG046401 Thecc1EG006633
Thecc1EG036468 Thecc1EG026773 Thecc1EG010219 Thecc1EG004951 Thecc1EG009743 Thecc1EG024613 Thecc1EG007279 Thecc1EG034860 Thecc1EG000654 Thecc1EG033964 Thecc1EG006208 Thecc1EG042643 Thecc1EG012221 Thecc1EG029626 Thecc1EG039928 Thecc1EG013246 Thecc1EG029853 Thecc1EG035138 Thecc1EG004047 Thecc1EG028744 Thecc1EG041470 Thecc1EG001011 Thecc1EG005784 Thecc1EG014818 Thecc1EG017061
Thecc1EG026189 Thecc1EG000910 Thecc1EG032091 Thecc1EG006097 Thecc1EG021914 Thecc1EG006766 Thecc1EG030630 Thecc1EG000502 Thecc1EG007281 Thecc1EG040965 Thecc1EG026702 Thecc1EG001216 Thecc1EG001353 Thecc1EG032623 Thecc1EG021417 Thecc1EG003955 Thecc1EG005058 Thecc1EG016393 Thecc1EG021105 Thecc1EG012162 Thecc1EG000462 Thecc1EG011541 Thecc1EG030794 Thecc1EG026942 Thecc1EG001936
Thecc1EG024858 Thecc1EG013524 Thecc1EG007398 Thecc1EG043464 Thecc1EG000088 Thecc1EG016399 Thecc1EG010839 Thecc1EG004505 Thecc1EG022197 Thecc1EG042459 Thecc1EG007369 Thecc1EG015351 Thecc1EG002531 Thecc1EG016585 Thecc1EG042488 Thecc1EG029670 Thecc1EG046676 Thecc1EG000633 Thecc1EG000342 Thecc1EG012562 Thecc1EG007621 Thecc1EG005894 Thecc1EG016632 Thecc1EG037786 Thecc1EG030046
Thecc1EG034417 Thecc1EG008138 Thecc1EG042875 Thecc1EG005082 Thecc1EG042826 Thecc1EG030596 Thecc1EG006549 Thecc1EG000391 Thecc1EG019137 Thecc1EG002711 Thecc1EG042984 Thecc1EG000027 Thecc1EG034028 Thecc1EG014703 Thecc1EG014394 Thecc1EG030160 Thecc1EG001141 Thecc1EG031043 Thecc1EG036166 Thecc1EG007623 Thecc1EG045637 Thecc1EG034629 Thecc1EG032976 Thecc1EG034531 Thecc1EG006548
Thecc1EG012371 Thecc1EG037870 Thecc1EG031604 Thecc1EG007736 Thecc1EG030266 Thecc1EG036040 Thecc1EG000573 Thecc1EG024598 Thecc1EG036343 Thecc1EG001042 Thecc1EG020884 Thecc1EG037955 Thecc1EG001611 Thecc1EG022474 Thecc1EG015472 Thecc1EG016385 Thecc1EG021703 Thecc1EG028281 Thecc1EG001673 Thecc1EG016694 Thecc1EG006700 Thecc1EG000252 Thecc1EG016291 Thecc1EG001178 Thecc1EG037293
Thecc1EG021737 Thecc1EG024253 Thecc1EG006196 Thecc1EG027195 Thecc1EG001049 Thecc1EG019739 Thecc1EG015898 Thecc1EG005560 Thecc1EG029489 Thecc1EG006126 Thecc1EG042000 Thecc1EG034232 Thecc1EG011193 Thecc1EG040725 Thecc1EG009467 Thecc1EG019136 Thecc1EG044376 Thecc1EG026569 Thecc1EG034038 Thecc1EG016083 Thecc1EG010025 Thecc1EG046907 Thecc1EG021185 Thecc1EG043377 Thecc1EG046761
Thecc1EG006186 Thecc1EG035225 Thecc1EG016485 Thecc1EG008955 Thecc1EG033690 Thecc1EG046958 Thecc1EG005983 Thecc1EG038062
